Organism: Tamaricihabitans halophyticus. Proteins placed by automatic annotation (unreviewed entries).

Member: phosphoenolpyruvate guanylyltransferase (EC 2.7.7.105). Genes: fbiD (EV191_106215, A0A4R2QY55)
  phosphoenolpyruvate + GTP + H(+) = enolpyruvoyl-2-diphospho-5'-guanosine + diphosphate [RHEA:30519]

Pathway: coenzyme F420 biosynthesis (cofactor biosynthesis) in Tamaricihabitans halophyticus.
